MapMan bin: Protein homeostasis > ubiquitin-proteasome system > ubiquitin-fold protein deconjugation > RUB deconjugation > deneddylase activities > deneddylase (DEN1)
Species: Chenopodium quinoa
Database: MapMan bin assignment (MapMan store resource 546)
Identifier: 19.2.3.3.2.3
Parent bin: Protein homeostasis > ubiquitin-proteasome system > ubiquitin-fold protein deconjugation > RUB deconjugation > deneddylase activities

Genes assigned to this bin (7):
aur62015500-ra, aur62003115-ra, aur62025117-ra, aur62008635-ra, aur62002202-ra, aur62032911-ra, aur62037165-ra
